Nitrotoluene degradation - Massilia varians
KEGG pathway mvar00633
Organism: Massilia varians (Prokaryotes > Bacteria > Betaproteobacteria > Massilia)
Derived from the reference map by orthology, which does not show that the pathway is active here.
Class: Metabolism > Xenobiotics biodegradation and metabolism

[Reactions]
- Trinitrotoluene => 4-Hydroxylamino-2,6-dinitrotoluene. Trinitrotoluene + 2 NADPH + 2 H+ <=> 4-Hydroxylamino-2,6-dinitrotoluene + 2 NADP+ + H2O (R08014, EC 1.-.-.-). Catalysed by nitroreductase / dihydropteridine reductase: MasN3_02180.
- Trinitrotoluene => 4-Hydroxylamino-2,6-dinitrotoluene. Trinitrotoluene + 2 NADH + 2 H+ <=> 4-Hydroxylamino-2,6-dinitrotoluene + 2 NAD+ + H2O (R08017, EC 1.-.-.-). Catalysed by nitroreductase / dihydropteridine reductase: MasN3_02180.
- Trinitrotoluene => 2-Hydroxylamino-4,6-dinitrotoluene. Trinitrotoluene + 2 NADH + 2 H+ <=> 2-Hydroxylamino-4,6-dinitrotoluene + 2 NAD+ + H2O (R08042, EC 1.-.-.-). Catalysed by nitroreductase / dihydropteridine reductase: MasN3_02180.
